Lipoprotein biosynthesis (signal peptide cleavage) in Companilactobacillus tucceti DSM 20183

Class: Protein modification. Proteins placed by automatic annotation (unreviewed entries).

Other members. Genes: lspA (FC72_GL002012, A0A0R1JAQ9)
